Siroheme biosynthesis in Pedobacter lusitanus

Class: Porphyrin-containing compound metabolism. Proteins placed by automatic annotation (unreviewed entries).

Sub-pathway: sirohydrochlorin from precorrin-2
Step 1 of 1: precorrin-2 dehydrogenase (EC 1.3.1.76). Genes: TH53_16440 (A0A0D0F3S5)
  precorrin-2 + NAD(+) = sirohydrochlorin + NADH + 2 H(+) [RHEA:15613]
